Organism: Akanthomyces lecanii RCEF 1005. Proteins placed by automatic annotation (unreviewed entries).

Member: galactokinase (EC 2.7.1.6). Genes: LEL_08647 (A0A168DPS3)
  alpha-D-galactose + ATP = alpha-D-galactose 1-phosphate + ADP + H(+) [RHEA:13553]
Member: UDP-glucose--hexose-1-phosphate uridylyltransferase (EC 2.7.7.12). Genes: LEL_06225 (A0A168GIV6)
  alpha-D-galactose 1-phosphate + UDP-alpha-D-glucose = alpha-D-glucose 1-phosphate + UDP-alpha-D-galactose [RHEA:13989]
Member: UDP-glucose 4-epimerase (EC 5.1.3.2). Genes: LEL_06206 (A0A162K1A7)
  UDP-alpha-D-glucose = UDP-alpha-D-galactose [RHEA:22168]

Pathway: galactose metabolism (carbohydrate metabolism) in Akanthomyces lecanii RCEF 1005.
